Isopentenyl diphosphate biosynthesis via DXP pathway in Methylobacterium gnaphalii

Class: Isoprenoid biosynthesis. Proteins placed by automatic annotation (unreviewed entries).

Sub-pathway: isopentenyl diphosphate from 1-deoxy-D-xylulose 5-phosphate
Step 1 of 6: 1-deoxy-D-xylulose-5-phosphate reductoisomerase (EC 1.1.1.267). Genes: dxr (MGN01_35010, A0A512JNX6)
  2-C-methyl-D-erythritol 4-phosphate + NADP(+) = 1-deoxy-D-xylulose 5-phosphate + NADPH + H(+) [RHEA:13717]
Step 3 of 6: 4-(cytidine 5'-diphospho)-2-C-methyl-D-erythritol kinase (EC 2.7.1.148). Genes: ispE (MGN01_27270, A0A512JLU0)
  4-CDP-2-C-methyl-D-erythritol + ATP = 4-CDP-2-C-methyl-D-erythritol 2-phosphate + ADP + H(+) [RHEA:18437]
Step 4 of 6: 2-C-methyl-D-erythritol 2,4-cyclodiphosphate synthase (EC 4.6.1.12); 2-C-methyl-D-erythritol 4-phosphate cytidylyltransferase (EC 2.7.7.60). Genes: ispDF (MGN01_35790, A0A512JP51)
  4-CDP-2-C-methyl-D-erythritol 2-phosphate = 2-C-methyl-D-erythritol 2,4-cyclic diphosphate + CMP [RHEA:23864]
  2-C-methyl-D-erythritol 4-phosphate + CTP + H(+) = 4-CDP-2-C-methyl-D-erythritol + diphosphate [RHEA:13429]
Step 5 of 6: (E)-4-hydroxy-3-methylbut-2-enyl-diphosphate synthase (flavodoxin) (EC 1.17.7.3). Genes: ispG (MGN01_00860, A0A512JE67)
  (2E)-4-hydroxy-3-methylbut-2-enyl diphosphate + oxidized [flavodoxin] + H2O + 2 H(+) = 2-C-methyl-D-erythritol 2,4-cyclic diphosphate + reduced [flavodoxin] [RHEA:43604]
Step 6 of 6: 4-hydroxy-3-methylbut-2-enyl diphosphate reductase (EC 1.17.7.4). Genes: ispH1 (MGN01_34720, A0A512JNU0)
  isopentenyl diphosphate + 2 oxidized [2Fe-2S]-[ferredoxin] + H2O = (2E)-4-hydroxy-3-methylbut-2-enyl diphosphate + 2 reduced [2Fe-2S]-[ferredoxin] + 2 H(+) [RHEA:24488]
  dimethylallyl diphosphate + 2 oxidized [2Fe-2S]-[ferredoxin] + H2O = (2E)-4-hydroxy-3-methylbut-2-enyl diphosphate + 2 reduced [2Fe-2S]-[ferredoxin] + 2 H(+) [RHEA:24825]
